# Cytoskeleton in muscle cells - Acropora muricata (staghorn coral)
KEGG pathway amua04820
Organism: Acropora muricata (staghorn coral) (Eukaryotes > Animals > other Eumetazoa > Cnidarians)
Genes are placed on KEGG's reference pathway by orthology. The organism may not use every step.
Only part of this genome's gene assignments is listed here.
Class: Cellular Processes > Cell motility

[Genes]
- 136909159: dishevelled associated activator of morphogenesis [K04512]
- 136893511: integrin beta 1 [K05719]
- 136925912: F-actin-capping protein subunit beta [K10365]
- 136917021: fibulin 1/2 [K17307]
- 136908714: Delta14-sterol reductase (lamin-B receptor) [K19532; EC 1.3.1.70]
- 136919046: formic-like protein [K23957]
- 136896118: transmembrane protein 43 [K27488]
